Ether lipid biosynthesis in Angiostrongylus costaricensis

Class: Glycerolipid metabolism. Proteins placed by automatic annotation (unreviewed entries).

Member: alkylglycerone-phosphate synthase (EC 2.5.1.26). Genes: ACOC_LOCUS2767 (A0A158PF26)
  a long chain fatty alcohol + a 1-acylglycerone 3-phosphate = a 1-O-alkylglycerone 3-phosphate + a long-chain fatty acid + H(+) [RHEA:36171]
